Organism: Oryza alta
Source: MapMan bin assignment (PLAZA 5.0)

Hydroxyproline (25):
GWHGAZTO015880, GWHGAZTO025235, GWHGAZTO026096, GWHGAZTO027198, GWHGAZTO027200, GWHGAZTO034583, GWHGAZTO037163, GWHGAZTO037193, GWHGAZTO040156, GWHGAZTO042419, GWHGAZTO044798, GWHGAZTO046600, GWHGAZTO048350, GWHGAZTO054405, GWHGAZTO067695, GWHGAZTO076034, GWHGAZTO077061, GWHGAZTO077065, GWHGAZTO083491, GWHGAZTO086031, GWHGAZTO086051, GWHGAZTO090082, GWHGAZTO092322, GWHGAZTO093460, GWHGAZTO094924

Serine/threonine (9):
GWHGAZTO016724, GWHGAZTO018498, GWHGAZTO049769, GWHGAZTO070078, GWHGAZTO096340, GWHGAZTO068464, GWHGAZTO070077, GWHGAZTO058915, GWHGAZTO006596

MapMan bin: Protein modification > glycosylation > O-linked glycosylation
Identifier: 18.1.2
Parent bin: Protein modification > glycosylation
Child terms with annotated genes: Protein modification > glycosylation > O-linked glycosylation > hydroxyproline O-linked glycosylation (25); Protein modification > glycosylation > O-linked glycosylation > serine/threonine O-linked glycosylation (9)
